Polypeptide chain elongation in Mixta tenebrionis

Class: Protein biosynthesis. Proteins placed by automatic annotation (unreviewed entries).

Other members. Genes: efp (FKM52_15800, A0A506V7D4)
